EMBL GEMs Desulfonatronum thioautotrophicum ASO4 1: Glycerophospholipid metabolism
Organism: Desulfonatronum thioautotrophicum ASO4 1
128 reactions and 18 genes.
The model file names no subsystems; reactions are grouped by the subsystem or pathway that their identifiers have in BiGG, VMH, KEGG or MetaCyc, so a group may be only a fragment of its pathway.

1. Acyl-(acyl carrier protein):phosphate acyltransferase (C12:0) (ACPPAT120)
   Dodecanoyl-ACP (n-C12:0ACP) + H+ + Phosphate -> Acyl carrier protein + Dodecanoly-phosphate (n-C12:0)  (cytosol)
   Genes: WP_084605139.1

2. Acyl-phosphate:glycerol-3-phosphate acyltransferase (C12:0) (APG3PAT120)
   Dodecanoly-phosphate (n-C12:0) + Glycerol 3-phosphate -> 1-dodecanoyl-sn-glycerol 3-phosphate + H+ + Phosphate  (cytosol)
   Genes: WP_045221238.1

3. 1-tetradecanoyl-sn-glycerol 3-phosphate O-acyltransferase (n-C12:0) (AGPAT120), EC 2.3.1.51
   1-dodecanoyl-sn-glycerol 3-phosphate + Dodecanoyl-ACP (n-C12:0ACP) -> Acyl carrier protein + 1,2-didodecanoyl-sn-glycerol 3-phosphate  (cytosol)
   Genes: WP_045221827.1

4. CDP-diacylglycerol synthetase (n-C12:0) (DASYN120), EC 2.7.7.41
   CTP + H+ + 1,2-didodecanoyl-sn-glycerol 3-phosphate -> CDP-1,2-didodecanoylglycerol + Diphosphate  (cytosol)
   Genes: WP_045219341.1 or WP_052813343.1

5. Phosphatidylglycerol synthase (n-C12:0) (PGSA120), EC 2.7.8.5
   CDP-1,2-didodecanoylglycerol + Glycerol 3-phosphate -> CMP + H+ + Phosphatidylglycerophosphate (didodecanoyl, n-C12:0)  (cytosol)
   Genes: WP_045220976.1 or WP_045222948.1

6. Phosphatidylglycerol phosphate phosphatase (n-C14:0) (PGPP120), EC 3.1.3.27
   H2O + Phosphatidylglycerophosphate (didodecanoyl, n-C12:0) -> Phosphatidylglycerol (didodecanoyl, n-C12:0) + Phosphate  (cytosol)
   Genes: WP_045222295.1

7. Phosphatidylserine syntase (n-C12:0) (PSSA120), EC 2.7.8.8
   CDP-1,2-didodecanoylglycerol + L-Serine -> CMP + H+ + Phosphatidylserine (didodecanoyl, n-C12:0)  (cytosol)
   Genes: WP_045221117.1

8. Phosphatidylserine decarboxylase (n-C12:0) (PSD120), EC 4.1.1.65
   H+ + Phosphatidylserine (didodecanoyl, n-C12:0) -> CO2 + Phosphatidylethanolamine (didodecanoyl, n-C12:0)  (cytosol)
   Genes: WP_045221116.1

9. Phosphatidate phosphatase (n-C12:0) (PAPA120)
   H2O + 1,2-didodecanoyl-sn-glycerol 3-phosphate -> 1,2-Diacyl-sn-glycerol (didodecanoyl, n-C12:0) + Phosphate  (cytosol)

10. Diacylglycerol kinase (n-C12:0) (DAGK120)
   1,2-Diacyl-sn-glycerol (didodecanoyl, n-C12:0) + ATP -> ADP + H+ + 1,2-didodecanoyl-sn-glycerol 3-phosphate  (cytosol)
   Genes: WP_045222702.1

11. Acylphosphatase (C12:0) (APH120)
   Dodecanoly-phosphate (n-C12:0) + H2O -> Dodecanoate (n-C12:0) + 2 H+ + Phosphate  (cytosol)
   Genes: WP_045222568.1

12. Acyl-(acyl carrier protein):phosphate acyltransferase (C14:0) (ACPPAT140)
   H+ + Myristoyl-ACP (n-C14:0ACP) + Phosphate -> Acyl carrier protein + Tetradecanoyl-phosphate (n-C14:0)  (cytosol)
   Genes: WP_084605139.1

13. Acyl-phosphate:glycerol-3-phosphate acyltransferase (C14:0) (APG3PAT140)
   Glycerol 3-phosphate + Tetradecanoyl-phosphate (n-C14:0) -> 1-tetradecanoyl-sn-glycerol 3-phosphate + H+ + Phosphate  (cytosol)
   Genes: WP_045221238.1

14. 1-tetradecanoyl-sn-glycerol 3-phosphate O-acyltransferase (n-C14:0) (AGPAT140), EC 2.3.1.51
   1-tetradecanoyl-sn-glycerol 3-phosphate + Myristoyl-ACP (n-C14:0ACP) -> Acyl carrier protein + 1,2-ditetradecanoyl-sn-glycerol 3-phosphate  (cytosol)
   Genes: WP_045221827.1

15. CDP-diacylglycerol synthetase (n-C14:0) (DASYN140), EC 2.7.7.41
   CTP + H+ + 1,2-ditetradecanoyl-sn-glycerol 3-phosphate -> CDP-1,2-ditetradecanoylglycerol + Diphosphate  (cytosol)
   Genes: WP_045219341.1 or WP_052813343.1

16. Phosphatidylglycerol synthase (n-C14:0) (PGSA140)
   CDP-1,2-ditetradecanoylglycerol + Glycerol 3-phosphate -> CMP + H+ + Phosphatidylglycerophosphate (ditetradecanoyl, n-C14:0)  (cytosol)
   Genes: WP_045220976.1 or WP_045222948.1

17. Phosphatidylglycerol phosphate phosphatase (n-C14:0) (PGPP140)
   H2O + Phosphatidylglycerophosphate (ditetradecanoyl, n-C14:0) -> Phosphatidylglycerol (ditetradecanoyl, n-C14:0) + Phosphate  (cytosol)
   Genes: WP_045222295.1

18. Phosphatidylserine syntase (n-C14:0) (PSSA140)
   CDP-1,2-ditetradecanoylglycerol + L-Serine -> CMP + H+ + Phosphatidylserine (ditetradecanoyl, n-C14:0)  (cytosol)
   Genes: WP_045221117.1

19. Phosphatidylserine decarboxylase (n-C14:0) (PSD140)
   H+ + Phosphatidylserine (ditetradecanoyl, n-C14:0) -> CO2 + Phosphatidylethanolamine (ditetradecanoyl, n-C14:0)  (cytosol)
   Genes: WP_045221116.1

20. Phosphatidate phosphatase (n-C14:0) (PAPA140)
   H2O + 1,2-ditetradecanoyl-sn-glycerol 3-phosphate -> 1,2-Diacyl-sn-glycerol (ditetradecanoyl, n-C14:0) + Phosphate  (cytosol)

21. Diacylglycerol kinase (n-C14:0) (DAGK140)
   1,2-Diacyl-sn-glycerol (ditetradecanoyl, n-C14:0) + ATP -> ADP + H+ + 1,2-ditetradecanoyl-sn-glycerol 3-phosphate  (cytosol)
   Genes: WP_045222702.1

22. Acylphosphatase (C14:0) (APH140)
   H2O + Tetradecanoyl-phosphate (n-C14:0) -> 2 H+ + Phosphate + Tetradecanoate (n-C14:0)  (cytosol)
   Genes: WP_045222568.1

23. Acyl-(acyl carrier protein):phosphate acyltransferase (C14:1) (ACPPAT141)
   H+ + Phosphate + Cis-tetradec-7-enoyl-[acyl-carrier protein] (n-C14:1) -> Acyl carrier protein + Tetradecanoyl-phosphate (n-C14:1)  (cytosol)
   Genes: WP_084605139.1

24. Acyl-phosphate:glycerol-3-phosphate acyltransferase (C14:1) (APG3PAT141)
   Glycerol 3-phosphate + Tetradecanoyl-phosphate (n-C14:1) -> 1-tetradec-7-enoyl-sn-glycerol 3-phosphate + H+ + Phosphate  (cytosol)
   Genes: WP_045221238.1

25. 1-tetradec-7-enoyl-sn-glycerol 3-phosphate O-acyltransferase (n-C14:1) (AGPAT141), EC 2.3.1.51
   1-tetradec-7-enoyl-sn-glycerol 3-phosphate + Cis-tetradec-7-enoyl-[acyl-carrier protein] (n-C14:1) -> Acyl carrier protein + 1,2-ditetradec-7-enoyl-sn-glycerol 3-phosphate  (cytosol)
   Genes: WP_045221827.1

26. CDP-diacylglycerol synthetase (n-C14:1) (DASYN141), EC 2.7.7.41
   CTP + H+ + 1,2-ditetradec-7-enoyl-sn-glycerol 3-phosphate -> CDP-1,2-ditetradec-7-enoylglycerol + Diphosphate  (cytosol)
   Genes: WP_045219341.1

27. Phosphatidylglycerol synthase (n-C14:1) (PGSA141)
   CDP-1,2-ditetradec-7-enoylglycerol + Glycerol 3-phosphate -> CMP + H+ + Phosphatidylglycerophosphate (ditetradec-7-enoyl, n-C14:1)  (cytosol)
   Genes: WP_045220976.1 or WP_045222948.1

28. Phosphatidylglycerol phosphate phosphatase (n-C14:1) (PGPP141)
   H2O + Phosphatidylglycerophosphate (ditetradec-7-enoyl, n-C14:1) -> Phosphatidylglycerol (ditetradec-7-enoyl, n-C14:1) + Phosphate  (cytosol)
   Genes: WP_045222295.1

29. Phosphatidylserine syntase (n-C14:1) (PSSA141)
   CDP-1,2-ditetradec-7-enoylglycerol + L-Serine -> CMP + H+ + Phosphatidylserine (ditetradec-7-enoyl, n-C14:1)  (cytosol)
   Genes: WP_045221117.1

30. Phosphatidylserine decarboxylase (n-C14:1) (PSD141)
   H+ + Phosphatidylserine (ditetradec-7-enoyl, n-C14:1) -> CO2 + Phosphatidylethanolamine (ditetradec-7-enoyl, n-C14:1)  (cytosol)
   Genes: WP_045221116.1

31. Acylphosphatase (C14:1) (APH141)
   H2O + Tetradecanoyl-phosphate (n-C14:1) -> 2 H+ + Phosphate + Tetradecenoate (n-C14:1)  (cytosol)
   Genes: WP_045222568.1

32. Acyl-(acyl carrier protein):phosphate acyltransferase (C16:0) (ACPPAT160)
   H+ + Palmitoyl-ACP (n-C16:0ACP) + Phosphate -> Acyl carrier protein + Hexadecanoyl-phosphate (n-C16:0)  (cytosol)
   Genes: WP_084605139.1

33. Acyl-phosphate:glycerol-3-phosphate acyltransferase (C16:0) (APG3PAT160)
   Glycerol 3-phosphate + Hexadecanoyl-phosphate (n-C16:0) -> 1-hexadecanoyl-sn-glycerol 3-phosphate + H+ + Phosphate  (cytosol)
   Genes: WP_045221238.1

34. 1-hexadecanoyl-sn-glycerol 3-phosphate O-acyltransferase (n-C16:0) (AGPAT160), EC 2.3.1.51
   1-hexadecanoyl-sn-glycerol 3-phosphate + Palmitoyl-ACP (n-C16:0ACP) -> Acyl carrier protein + 1,2-dihexadecanoyl-sn-glycerol 3-phosphate  (cytosol)
   Genes: WP_045221827.1

35. CDP-diacylglycerol synthetase (n-C16:0) (DASYN160), EC 2.7.7.41
   CTP + H+ + 1,2-dihexadecanoyl-sn-glycerol 3-phosphate -> CDP-1,2-dihexadecanoylglycerol + Diphosphate  (cytosol)
   Genes: WP_045219341.1 or WP_052813343.1

36. Phosphatidylglycerol synthase (n-C16:0) (PGSA160), EC 2.7.8.5
   CDP-1,2-dihexadecanoylglycerol + Glycerol 3-phosphate -> CMP + H+ + Phosphatidylglycerophosphate (dihexadecanoyl, n-C16:0)  (cytosol)
   Genes: WP_045220976.1 or WP_045222948.1

37. Phosphatidylglycerol phosphate phosphatase (n-C16:0) (PGPP160), EC 3.1.3.27
   H2O + Phosphatidylglycerophosphate (dihexadecanoyl, n-C16:0) -> Phosphatidylglycerol (dihexadecanoyl, n-C16:0) + Phosphate  (cytosol)
   Genes: WP_045222295.1

38. Phosphatidylserine syntase (n-C16:0) (PSSA160), EC 2.7.8.8
   CDP-1,2-dihexadecanoylglycerol + L-Serine -> CMP + H+ + Phosphatidylserine (dihexadecanoyl, n-C16:0)  (cytosol)
   Genes: WP_045221117.1

39. Phosphatidylserine decarboxylase (n-C16:0) (PSD160), EC 4.1.1.65
   H+ + Phosphatidylserine (dihexadecanoyl, n-C16:0) -> CO2 + Phosphatidylethanolamine (dihexadecanoyl, n-C16:0)  (cytosol)
   Genes: WP_045221116.1

40. Phosphatidate phosphatase (n-C16:0) (PAPA160), EC 3.1.3.4
   H2O + 1,2-dihexadecanoyl-sn-glycerol 3-phosphate -> 1,2-Diacyl-sn-glycerol (dihexadecanoyl, n-C16:0) + Phosphate  (cytosol)

41. Diacylglycerol kinase (n-C16:0) (DAGK160), EC 2.7.1.107
   1,2-Diacyl-sn-glycerol (dihexadecanoyl, n-C16:0) + ATP -> ADP + H+ + 1,2-dihexadecanoyl-sn-glycerol 3-phosphate  (cytosol)
   Genes: WP_045222702.1

42. Acylphosphatase (C16:0) (APH160)
   H2O + Hexadecanoyl-phosphate (n-C16:0) -> 2 H+ + Hexadecanoate (n-C16:0) + Phosphate  (cytosol)
   Genes: WP_045222568.1

43. 2-acyl-glycerophospho-ethanolamine acyltransferase (n-C16:0) (2AGPEAT160), EC 2.3.1.40
   2-Acyl-sn-glycero-3-phosphoethanolamine (n-C16:0) + ATP + Hexadecanoate (n-C16:0) -> AMP + Phosphatidylethanolamine (dihexadecanoyl, n-C16:0) + Diphosphate  (cytosol)
   Genes: WP_052813274.1

44. Acyl-(acyl carrier protein):phosphate acyltransferase (C16:1) (ACPPAT161)
   H+ + Cis-hexadec-9-enoyl-[acyl-carrier protein] (n-C16:1) + Phosphate -> Acyl carrier protein + Hexadecanoyl-phosphate (n-C16:1)  (cytosol)
   Genes: WP_084605139.1

45. Acyl-phosphate:glycerol-3-phosphate acyltransferase (C16:1) (APG3PAT161)
   Glycerol 3-phosphate + Hexadecanoyl-phosphate (n-C16:1) -> 1-hexadec-9-enoyl-sn-glycerol 3-phosphate + H+ + Phosphate  (cytosol)
   Genes: WP_045221238.1

46. 1-hexadec-7-enoyl-sn-glycerol 3-phosphate O-acyltransferase (n-C16:1) (AGPAT161), EC 2.3.1.51
   1-hexadec-9-enoyl-sn-glycerol 3-phosphate + Cis-hexadec-9-enoyl-[acyl-carrier protein] (n-C16:1) -> Acyl carrier protein + 1,2-dihexadec-9-enoyl-sn-glycerol 3-phosphate  (cytosol)
   Genes: WP_045221827.1

47. CDP-diacylglycerol synthetase (n-C16:1) (DASYN161), EC 2.7.7.41
   CTP + H+ + 1,2-dihexadec-9-enoyl-sn-glycerol 3-phosphate -> CDP-1,2-dihexadec-9-enoylglycerol + Diphosphate  (cytosol)
   Genes: WP_045219341.1 or WP_052813343.1

48. Phosphatidylglycerol synthase (n-C16:1) (PGSA161), EC 2.7.8.5
   CDP-1,2-dihexadec-9-enoylglycerol + Glycerol 3-phosphate -> CMP + H+ + Phosphatidylglycerophosphate (dihexadec-9-enoyl, n-C16:1)  (cytosol)
   Genes: WP_045220976.1 or WP_045222948.1

49. Phosphatidylglycerol phosphate phosphatase (n-C16:1) (PGPP161), EC 3.1.3.27
   H2O + Phosphatidylglycerophosphate (dihexadec-9-enoyl, n-C16:1) -> Phosphatidylglycerol (dihexadec-9-enoyl, n-C16:1) + Phosphate  (cytosol)
   Genes: WP_045222295.1

50. Phosphatidylserine syntase (n-C16:1) (PSSA161), EC 2.7.8.8
   CDP-1,2-dihexadec-9-enoylglycerol + L-Serine -> CMP + H+ + Phosphatidylserine (dihexadec-9-enoyl, n-C16:1)  (cytosol)
   Genes: WP_045221117.1

51. Phosphatidylserine decarboxylase (n-C16:1) (PSD161), EC 4.1.1.65
   H+ + Phosphatidylserine (dihexadec-9-enoyl, n-C16:1) -> CO2 + Phosphatidylethanolamine (dihexadec-9enoyl, n-C16:1)  (cytosol)
   Genes: WP_045221116.1

52. Phosphatidate phosphatase (n-C16:1) (PAPA161)
   H2O + 1,2-dihexadec-9-enoyl-sn-glycerol 3-phosphate -> 1,2-Diacyl-sn-glycerol (dihexadec-9-enoyl, n-C16:1) + Phosphate  (cytosol)

53. Diacylglycerol kinase (n-C16:1) (DAGK161)
   1,2-Diacyl-sn-glycerol (dihexadec-9-enoyl, n-C16:1) + ATP -> ADP + H+ + 1,2-dihexadec-9-enoyl-sn-glycerol 3-phosphate  (cytosol)
   Genes: WP_045222702.1

54. Acylphosphatase (C16:1) (APH161)
   H2O + Hexadecanoyl-phosphate (n-C16:1) -> 2 H+ + Hexadecenoate (n-C16:1) + Phosphate  (cytosol)
   Genes: WP_045222568.1

55. Acyl-(acyl carrier protein):phosphate acyltransferase (C18:0) (ACPPAT180)
   H+ + Octadecanoyl-ACP (n-C18:0ACP) + Phosphate -> Acyl carrier protein + Octadecanoyl-phosphate (n-C18:0)  (cytosol)
   Genes: WP_084605139.1

56. Acyl-phosphate:glycerol-3-phosphate acyltransferase (C18:0) (APG3PAT180)
   Glycerol 3-phosphate + Octadecanoyl-phosphate (n-C18:0) -> 1-octadecanoyl-sn-glycerol 3-phosphate + H+ + Phosphate  (cytosol)
   Genes: WP_045221238.1

57. 1-octadecanoyl-sn-glycerol 3-phosphate O-acyltransferase (n-C18:0) (AGPAT180), EC 2.3.1.51
   1-octadecanoyl-sn-glycerol 3-phosphate + Octadecanoyl-ACP (n-C18:0ACP) -> Acyl carrier protein + 1,2-dioctadecanoyl-sn-glycerol 3-phosphate  (cytosol)
   Genes: WP_045221827.1

58. CDP-diacylglycerol synthetase (n-C18:0) (DASYN180), EC 2.7.7.41
   CTP + H+ + 1,2-dioctadecanoyl-sn-glycerol 3-phosphate -> CDP-1,2-dioctadecanoylglycerol + Diphosphate  (cytosol)
   Genes: WP_045219341.1 or WP_052813343.1

59. Phosphatidylglycerol synthase (n-C18:0) (PGSA180), EC 2.7.8.5
   CDP-1,2-dioctadecanoylglycerol + Glycerol 3-phosphate -> CMP + H+ + Phosphatidylglycerophosphate (dioctadecanoyl, n-C18:0)  (cytosol)
   Genes: WP_045220976.1 or WP_045222948.1

60. Phosphatidylglycerol phosphate phosphatase (n-C18:0) (PGPP180), EC 3.1.3.27
   H2O + Phosphatidylglycerophosphate (dioctadecanoyl, n-C18:0) -> Phosphatidylglycerol (dioctadecanoyl, n-C18:0) + Phosphate  (cytosol)
   Genes: WP_045222295.1

61. Phosphatidylserine syntase (n-C18:0) (PSSA180), EC 2.7.8.8
   CDP-1,2-dioctadecanoylglycerol + L-Serine -> CMP + H+ + Phosphatidylserine (dioctadecanoyl, n-C18:0)  (cytosol)
   Genes: WP_045221117.1

62. Phosphatidylserine decarboxylase (n-C18:0) (PSD180), EC 4.1.1.65
   H+ + Phosphatidylserine (dioctadecanoyl, n-C18:0) -> CO2 + Phosphatidylethanolamine (dioctadecanoyl, n-C18:0)  (cytosol)
   Genes: WP_045221116.1

63. Acylphosphatase (C18:0) (APH180)
   H2O + Octadecanoyl-phosphate (n-C18:0) -> 2 H+ + Octadecanoate (n-C18:0) + Phosphate  (cytosol)
   Genes: WP_045222568.1

64. 2-acyl-glycerophospho-ethanolamine acyltransferase (n-C18:0) (2AGPEAT180), EC 2.3.1.40
   2-Acyl-sn-glycero-3-phosphoethanolamine (n-C18:0) + ATP + Octadecanoate (n-C18:0) -> AMP + Phosphatidylethanolamine (dioctadecanoyl, n-C18:0) + Diphosphate  (cytosol)
   Genes: WP_052813274.1

65. Acyl-(acyl carrier protein):phosphate acyltransferase (C18:1) (ACPPAT181)
   H+ + Cis-octadec-11-enoyl-[acyl-carrier protein] (n-C18:1) + Phosphate -> Acyl carrier protein + Octadecanoyl-phosphate (n-C18:1)  (cytosol)
   Genes: WP_084605139.1

66. Acyl-phosphate:glycerol-3-phosphate acyltransferase (C18:1) (APG3PAT181)
   Glycerol 3-phosphate + Octadecanoyl-phosphate (n-C18:1) -> 1-octadec-11-enoyl-sn-glycerol 3-phosphate + H+ + Phosphate  (cytosol)
   Genes: WP_045221238.1

67. 1-octadec-7-enoyl-sn-glycerol 3-phosphate O-acyltransferase (n-C18:1) (AGPAT181), EC 2.3.1.51
   1-octadec-11-enoyl-sn-glycerol 3-phosphate + Cis-octadec-11-enoyl-[acyl-carrier protein] (n-C18:1) -> Acyl carrier protein + 1,2-dioctadec-11-enoyl-sn-glycerol 3-phosphate  (cytosol)
   Genes: WP_045221827.1

68. CDP-diacylglycerol synthetase (n-C18:1) (DASYN181), EC 2.7.7.41
   CTP + H+ + 1,2-dioctadec-11-enoyl-sn-glycerol 3-phosphate -> CDP-1,2-dioctadec-11-enoylglycerol + Diphosphate  (cytosol)
   Genes: WP_045219341.1 or WP_052813343.1

69. Phosphatidylglycerol synthase (n-C18:1) (PGSA181), EC 2.7.8.5
   CDP-1,2-dioctadec-11-enoylglycerol + Glycerol 3-phosphate -> CMP + H+ + Phosphatidylglycerophosphate (dioctadec-11-enoyl, n-C18:1)  (cytosol)
   Genes: WP_045220976.1 or WP_045222948.1

70. Phosphatidylglycerol phosphate phosphatase (n-C18:1) (PGPP181), EC 3.1.3.27
   H2O + Phosphatidylglycerophosphate (dioctadec-11-enoyl, n-C18:1) -> Phosphatidylglycerol (dioctadec-11-enoyl, n-C18:1) + Phosphate  (cytosol)
   Genes: WP_045222295.1

71. Phosphatidylserine syntase (n-C18:1) (PSSA181), EC 2.7.8.8
   CDP-1,2-dioctadec-11-enoylglycerol + L-Serine -> CMP + H+ + Phosphatidylserine (dioctadec-11-enoyl, n-C18:1)  (cytosol)
   Genes: WP_045221117.1

72. Phosphatidylserine decarboxylase (n-C18:1) (PSD181), EC 4.1.1.65
   H+ + Phosphatidylserine (dioctadec-11-enoyl, n-C18:1) -> CO2 + Phosphatidylethanolamine (dioctadec-11-enoyl, n-C18:1)  (cytosol)
   Genes: WP_045221116.1

73. Acylphosphatase (C18:1) (APH181)
   H2O + Octadecanoyl-phosphate (n-C18:1) -> 2 H+ + Octadecenoate (n-C18:1) + Phosphate  (cytosol)
   Genes: WP_045222568.1

74. Aldose reductase (acetol) (ALR4x)
   Acetol + H+ + NADH -> (R)-Propane-1,2-diol + NAD+  (cytosol)

75. Diacylglycerol kinase (n-C18:0) (DAGK180)
   1,2-Diacyl-sn-glycerol (dioctadecanoyl, n-C18:0) + ATP -> ADP + H+ + 1,2-dioctadecanoyl-sn-glycerol 3-phosphate  (cytosol)
   Genes: WP_045222702.1

76. Diacylglycerol kinase (n-C18:1) (DAGK181)
   1,2-Diacyl-sn-glycerol (dioctadec-11-enoyl, n-C18:1) + ATP -> ADP + H+ + 1,2-dioctadec-11-enoyl-sn-glycerol 3-phosphate  (cytosol)
   Genes: WP_045222702.1

77. Glycerol-3-phosphate dehydrogenase (NAD) (G3PD1), EC 1.1.1.94
   Glycerol 3-phosphate + NAD+ <-> Dihydroxyacetone phosphate + H+ + NADH  (cytosol)
   Genes: WP_045219278.1 or WP_084604759.1

78. Phosphatidylglycerol phosphate phosphatase (periplasm, n-C14:0) (PGPP120pp), EC 3.1.3.27
   H2O + Phosphatidylglycerophosphate (didodecanoyl, n-C12:0) -> Phosphatidylglycerol (didodecanoyl, n-C12:0) + Phosphate  (periplasm)
   Genes: WP_045222295.1

79. Cardiolipin synthase (periplasmic, n-C12:0) (CLPNS120pp)
   2 Phosphatidylglycerol (didodecanoyl, n-C12:0) <-> Cardiolipin (tetradodecanoyl, n-C12:0) + Glycerol  (periplasm)
   Genes: WP_045221046.1 or WP_045222689.1

80. Cardiolipin hydrolase (periplasm, n-C12:0) (CLPNH120pp)
   Cardiolipin (tetradodecanoyl, n-C12:0) + H2O -> H+ + 1,2-didodecanoyl-sn-glycerol 3-phosphate + Phosphatidylglycerol (didodecanoyl, n-C12:0)  (periplasm)

81. Phospholipase A2 (phosphatidate, n-C12:0) (periplasm) (PLIPA2A120pp), EC 3.1.1.4
   H2O + 1,2-didodecanoyl-sn-glycerol 3-phosphate -> 1-dodecanoyl-sn-glycerol 3-phosphate + Dodecanoate (n-C12:0) + H+  (periplasm)

82. Lysophospholipase L1 (2-acylglycerophosphotidate, n-C12:0) (periplasm) (LPLIPAL1A120pp), EC 3.1.1.5
   1-dodecanoyl-sn-glycerol 3-phosphate + H2O -> Dodecanoate (n-C12:0) + Glycerol 3-phosphate + H+  (periplasm)
   Genes: WP_084604519.1

83. Cardiolipin synthase (periplasmic, n-C14:0) (CLPNS140pp)
   2 Phosphatidylglycerol (ditetradecanoyl, n-C14:0) <-> Cardiolipin (tetratetradecanoyl, n-C14:0) + Glycerol  (periplasm)
   Genes: WP_045221046.1

84. Cardiolipin hydrolase (periplasm, n-C14:0) (CLPNH140pp)
   Cardiolipin (tetratetradecanoyl, n-C14:0) + H2O -> H+ + 1,2-ditetradecanoyl-sn-glycerol 3-phosphate + Phosphatidylglycerol (ditetradecanoyl, n-C14:0)  (periplasm)

85. Phospholipase A2 (phosphatidate, n-C14:0) (periplasm) (PLIPA2A140pp), EC 3.1.1.4
   H2O + 1,2-ditetradecanoyl-sn-glycerol 3-phosphate -> 1-tetradecanoyl-sn-glycerol 3-phosphate + H+ + Tetradecanoate (n-C14:0)  (periplasm)

86. Lysophospholipase L1 (2-acylglycerophosphotidate, n-C14:0) (periplasm) (LPLIPAL1A140pp), EC 3.1.1.5
   1-tetradecanoyl-sn-glycerol 3-phosphate + H2O -> Glycerol 3-phosphate + H+ + Tetradecanoate (n-C14:0)  (periplasm)
   Genes: WP_084604519.1

87. Cardiolipin synthase (periplasmic, n-C14:1) (CLPNS141pp)
   2 Phosphatidylglycerol (ditetradec-7-enoyl, n-C14:1) <-> Cardiolipin (tetratetradec-7-enoyl, n-C14:1) + Glycerol  (periplasm)
   Genes: WP_045221046.1

88. Cardiolipin hydrolase (periplasm, n-C14:1) (CLPNH141pp)
   Cardiolipin (tetratetradec-7-enoyl, n-C14:1) + H2O -> H+ + 1,2-ditetradec-7-enoyl-sn-glycerol 3-phosphate + Phosphatidylglycerol (ditetradec-7-enoyl, n-C14:1)  (periplasm)

89. Phospholipase A2 (phosphatidate, n-C14:1) (periplasm) (PLIPA2A141pp), EC 3.1.1.4
   H2O + 1,2-ditetradec-7-enoyl-sn-glycerol 3-phosphate -> 1-tetradec-7-enoyl-sn-glycerol 3-phosphate + H+ + Tetradecenoate (n-C14:1)  (periplasm)

90. Lysophospholipase L1 (2-acylglycerophosphotidate, n-C14:1) (periplasm) (LPLIPAL1A141pp), EC 3.1.1.5
   1-tetradec-7-enoyl-sn-glycerol 3-phosphate + H2O -> Glycerol 3-phosphate + H+ + Tetradecenoate (n-C14:1)  (periplasm)
   Genes: WP_084604519.1

91. Cardiolipin synthase (periplasmic, n-C16:0) (CLPNS160pp)
   2 Phosphatidylglycerol (dihexadecanoyl, n-C16:0) <-> Cardiolipin (tetrahexadecanoyl, n-C16:0) + Glycerol  (periplasm)
   Genes: WP_045221046.1 or WP_045222689.1

92. Cardiolipin hydrolase (periplasm, n-C16:0) (CLPNH160pp)
   Cardiolipin (tetrahexadecanoyl, n-C16:0) + H2O -> H+ + 1,2-dihexadecanoyl-sn-glycerol 3-phosphate + Phosphatidylglycerol (dihexadecanoyl, n-C16:0)  (periplasm)

93. Phospholipase A2 (phosphatidate, n-C16:0) (periplasm) (PLIPA2A160pp), EC 3.1.1.4
   H2O + 1,2-dihexadecanoyl-sn-glycerol 3-phosphate -> 1-hexadecanoyl-sn-glycerol 3-phosphate + H+ + Hexadecanoate (n-C16:0)  (periplasm)

94. Lysophospholipase L1 (2-acylglycerophosphotidate, n-C16:0) (periplasm) (LPLIPAL1A160pp), EC 3.1.1.5
   1-hexadecanoyl-sn-glycerol 3-phosphate + H2O -> Glycerol 3-phosphate + H+ + Hexadecanoate (n-C16:0)  (periplasm)
   Genes: WP_084604519.1

95. Cardiolipin synthase (periplasmic, n-C16:1) (CLPNS161pp)
   2 Phosphatidylglycerol (dihexadec-9-enoyl, n-C16:1) <-> Cardiolipin (tetrahexadec-9-enoyl, n-C16:1) + Glycerol  (periplasm)
   Genes: WP_045221046.1 or WP_045222689.1

96. Cardiolipin hydrolase (periplasm, n-C16:1) (CLPNH161pp)
   Cardiolipin (tetrahexadec-9-enoyl, n-C16:1) + H2O -> H+ + 1,2-dihexadec-9-enoyl-sn-glycerol 3-phosphate + Phosphatidylglycerol (dihexadec-9-enoyl, n-C16:1)  (periplasm)

97. Phospholipase A2 (phosphatidate, n-C16:1) (periplasm) (PLIPA2A161pp)
   H2O + 1,2-dihexadec-9-enoyl-sn-glycerol 3-phosphate -> 1-hexadec-9-enoyl-sn-glycerol 3-phosphate + H+ + Hexadecenoate (n-C16:1)  (periplasm)

98. Lysophospholipase L1 (2-acylglycerophosphotidate, n-C16:1) (periplasm) (LPLIPAL1A161pp)
   1-hexadec-9-enoyl-sn-glycerol 3-phosphate + H2O -> Glycerol 3-phosphate + H+ + Hexadecenoate (n-C16:1)  (periplasm)
   Genes: WP_084604519.1

99. Cardiolipin synthase (periplasmic, n-C18:0) (CLPNS180pp)
   2 Phosphatidylglycerol (dioctadecanoyl, n-C18:0) <-> Cardiolipin (tetraoctadecanoyl, n-C18:0) + Glycerol  (periplasm)
   Genes: WP_045221046.1 or WP_045222689.1

100. Cardiolipin hydrolase (periplasm, n-C18:0) (CLPNH180pp)
   Cardiolipin (tetraoctadecanoyl, n-C18:0) + H2O -> H+ + 1,2-dioctadecanoyl-sn-glycerol 3-phosphate + Phosphatidylglycerol (dioctadecanoyl, n-C18:0)  (periplasm)

101. Phosphatidate phosphatase (periplasmic, n-C18:0) (PAPA180pp)
   H2O + 1,2-dioctadecanoyl-sn-glycerol 3-phosphate -> 1,2-Diacyl-sn-glycerol (dioctadecanoyl, n-C18:0) + Phosphate  (periplasm)

102. Phospholipase A2 (phosphatidate, n-C18:0) (periplasm) (PLIPA2A180pp), EC 3.1.1.4
   H2O + 1,2-dioctadecanoyl-sn-glycerol 3-phosphate -> 1-octadecanoyl-sn-glycerol 3-phosphate + H+ + Octadecanoate (n-C18:0)  (periplasm)

103. Lysophospholipase L1 (2-acylglycerophosphotidate, n-C18:0) (periplasm) (LPLIPAL1A180pp), EC 3.1.1.5
   1-octadecanoyl-sn-glycerol 3-phosphate + H2O -> Glycerol 3-phosphate + H+ + Octadecanoate (n-C18:0)  (periplasm)
   Genes: WP_084604519.1

104. Cardiolipin synthase (periplasmic, n-C18:1) (CLPNS181pp)
   2 Phosphatidylglycerol (dioctadec-11-enoyl, n-C18:1) <-> Cardiolipin (tetraoctadec-11-enoyl, n-C18:1) + Glycerol  (periplasm)
   Genes: WP_045221046.1 or WP_045222689.1

105. Cardiolipin hydrolase (periplasm, n-C18:1) (CLPNH181pp)
   Cardiolipin (tetraoctadec-11-enoyl, n-C18:1) + H2O -> H+ + 1,2-dioctadec-11-enoyl-sn-glycerol 3-phosphate + Phosphatidylglycerol (dioctadec-11-enoyl, n-C18:1)  (periplasm)

106. Phosphatidate phosphatase (periplasmic, n-C18:1) (PAPA181pp)
   H2O + 1,2-dioctadec-11-enoyl-sn-glycerol 3-phosphate -> 1,2-Diacyl-sn-glycerol (dioctadec-11-enoyl, n-C18:1) + Phosphate  (periplasm)

107. Phospholipase A2 (phosphatidate, n-C18:1) (periplasm) (PLIPA2A181pp)
   H2O + 1,2-dioctadec-11-enoyl-sn-glycerol 3-phosphate -> 1-octadec-11-enoyl-sn-glycerol 3-phosphate + H+ + Octadecenoate (n-C18:1)  (periplasm)

108. Lysophospholipase L1 (2-acylglycerophosphotidate, n-C18:1) (periplasm) (LPLIPAL1A181pp)
   1-octadec-11-enoyl-sn-glycerol 3-phosphate + H2O -> Glycerol 3-phosphate + H+ + Octadecenoate (n-C18:1)  (periplasm)
   Genes: WP_084604519.1

109. Phosphatidylglycerol phosphate phosphatase (periplasm, n-C14:0) (PGPP140pp)
   H2O + Phosphatidylglycerophosphate (ditetradecanoyl, n-C14:0) -> Phosphatidylglycerol (ditetradecanoyl, n-C14:0) + Phosphate  (periplasm)
   Genes: WP_045222295.1

110. Phosphatidylglycerol phosphate phosphatase (periplasm, n-C14:1) (PGPP141pp)
   H2O + Phosphatidylglycerophosphate (ditetradec-7-enoyl, n-C14:1) -> Phosphatidylglycerol (ditetradec-7-enoyl, n-C14:1) + Phosphate  (periplasm)
   Genes: WP_045222295.1

111. Phosphatidylglycerol phosphate phosphatase (periplasm, n-C16:0) (PGPP160pp), EC 3.1.3.27
   H2O + Phosphatidylglycerophosphate (dihexadecanoyl, n-C16:0) -> Phosphatidylglycerol (dihexadecanoyl, n-C16:0) + Phosphate  (periplasm)
   Genes: WP_045222295.1

112. Phosphatidylglycerol phosphate phosphatase (periplasm, n-C16:1) (PGPP161pp), EC 3.1.3.27
   H2O + Phosphatidylglycerophosphate (dihexadec-9-enoyl, n-C16:1) -> Phosphatidylglycerol (dihexadec-9-enoyl, n-C16:1) + Phosphate  (periplasm)
   Genes: WP_045222295.1

113. Phosphatidylglycerol phosphate phosphatase (periplasm, n-C18:0) (PGPP180pp), EC 3.1.3.27
   H2O + Phosphatidylglycerophosphate (dioctadecanoyl, n-C18:0) -> Phosphatidylglycerol (dioctadecanoyl, n-C18:0) + Phosphate  (periplasm)
   Genes: WP_045222295.1

114. Phosphatidylglycerol phosphate phosphatase (periplasm, n-C18:1) (PGPP181pp), EC 3.1.3.27
   H2O + Phosphatidylglycerophosphate (dioctadec-11-enoyl, n-C18:1) -> Phosphatidylglycerol (dioctadec-11-enoyl, n-C18:1) + Phosphate  (periplasm)
   Genes: WP_045222295.1

115. Phospholipase A2 (phosphatidylethanolamine, n-C12:0) (periplasm) (PLIPA2E120pp)
   H2O + Phosphatidylethanolamine (didodecanoyl, n-C12:0) -> 1-Acyl-sn-glycero-3-phosphoethanolamine (n-C12:0) + Dodecanoate (n-C12:0) + H+  (periplasm)

116. Lysophospholipase L1 (2-acylglycerophosphoethanolamine, n-C12:0) (periplasm) (LPLIPAL1E120pp)
   1-Acyl-sn-glycero-3-phosphoethanolamine (n-C12:0) + H2O -> Dodecanoate (n-C12:0) + Sn-Glycero-3-phosphoethanolamine + H+  (periplasm)
   Genes: WP_084604519.1

117. Phospholipase A2 (phosphatidylethanolamine, n-C14:0) (periplasm) (PLIPA2E140pp)
   H2O + Phosphatidylethanolamine (ditetradecanoyl, n-C14:0) -> 1-Acyl-sn-glycero-3-phosphoethanolamine (n-C14:0) + H+ + Tetradecanoate (n-C14:0)  (periplasm)

118. Lysophospholipase L1 (2-acylglycerophosphoethanolamine, n-C14:0) (periplasm) (LPLIPAL1E140pp)
   1-Acyl-sn-glycero-3-phosphoethanolamine (n-C14:0) + H2O -> Sn-Glycero-3-phosphoethanolamine + H+ + Tetradecanoate (n-C14:0)  (periplasm)
   Genes: WP_084604519.1

119. Phospholipase A2 (phosphatidylethanolamine, n-C14:1) (periplasm) (PLIPA2E141pp)
   H2O + Phosphatidylethanolamine (ditetradec-7-enoyl, n-C14:1) -> 1-Acyl-sn-glycero-3-phosphoethanolamine (n-C14:1) + H+ + Tetradecenoate (n-C14:1)  (periplasm)

120. Lysophospholipase L1 (2-acylglycerophosphoethanolamine, n-C14:1) (periplasm) (LPLIPAL1E141pp)
   1-Acyl-sn-glycero-3-phosphoethanolamine (n-C14:1) + H2O -> Sn-Glycero-3-phosphoethanolamine + H+ + Tetradecenoate (n-C14:1)  (periplasm)
   Genes: WP_084604519.1

121. Phospholipase A2 (phosphatidylethanolamine, n-C16:0) (periplasm) (PLIPA2E160pp)
   H2O + Phosphatidylethanolamine (dihexadecanoyl, n-C16:0) -> 1-Acyl-sn-glycero-3-phosphoethanolamine (n-C16:0) + H+ + Hexadecanoate (n-C16:0)  (periplasm)

122. Lysophospholipase L1 (2-acylglycerophosphoethanolamine, n-C16:0) (periplasm) (LPLIPAL1E160pp)
   1-Acyl-sn-glycero-3-phosphoethanolamine (n-C16:0) + H2O -> Sn-Glycero-3-phosphoethanolamine + H+ + Hexadecanoate (n-C16:0)  (periplasm)
   Genes: WP_084604519.1

123. Phospholipase A2 (phosphatidylethanolamine, n-C16:1) (periplasm) (PLIPA2E161pp)
   H2O + Phosphatidylethanolamine (dihexadec-9enoyl, n-C16:1) -> 1-Acyl-sn-glycero-3-phosphoethanolamine (n-C16:1) + H+ + Hexadecenoate (n-C16:1)  (periplasm)

124. Lysophospholipase L1 (2-acylglycerophosphoethanolamine, n-C16:1) (periplasm) (LPLIPAL1E161pp)
   1-Acyl-sn-glycero-3-phosphoethanolamine (n-C16:1) + H2O -> Sn-Glycero-3-phosphoethanolamine + H+ + Hexadecenoate (n-C16:1)  (periplasm)
   Genes: WP_084604519.1

125. Phospholipase A2 (phosphatidylethanolamine, n-C18:0) (periplasm) (PLIPA2E180pp)
   H2O + Phosphatidylethanolamine (dioctadecanoyl, n-C18:0) -> 1-Acyl-sn-glycero-3-phosphoethanolamine (n-C18:0) + H+ + Octadecanoate (n-C18:0)  (periplasm)

126. Lysophospholipase L1 (2-acylglycerophosphoethanolamine, n-C18:0) (periplasm) (LPLIPAL1E180pp)
   1-Acyl-sn-glycero-3-phosphoethanolamine (n-C18:0) + H2O -> Sn-Glycero-3-phosphoethanolamine + H+ + Octadecanoate (n-C18:0)  (periplasm)
   Genes: WP_084604519.1

127. Phospholipase A2 (phosphatidylethanolamine, n-C18:1) (periplasm) (PLIPA2E181pp)
   H2O + Phosphatidylethanolamine (dioctadec-11-enoyl, n-C18:1) -> 1-Acyl-sn-glycero-3-phosphoethanolamine (n-C18:1) + H+ + Octadecenoate (n-C18:1)  (periplasm)

128. Lysophospholipase L1 (2-acylglycerophosphoethanolamine, n-C18:1) (periplasm) (LPLIPAL1E181pp)
   1-Acyl-sn-glycero-3-phosphoethanolamine (n-C18:1) + H2O -> Sn-Glycero-3-phosphoethanolamine + H+ + Octadecenoate (n-C18:1)  (periplasm)
   Genes: WP_084604519.1

Genes: WP_052813274.1, WP_084605139.1, WP_045221827.1, WP_045221238.1, WP_045222568.1, WP_045221046.1, WP_045222689.1, WP_045222702.1, WP_045219341.1, WP_052813343.1, WP_045219278.1, WP_084604759.1, WP_084604519.1, WP_045222295.1, WP_045220976.1, WP_045222948.1, WP_045221116.1, WP_045221117.1